Organism: Candidatus Caldarchaeum subterraneum, genome GCA_000270325.1 (Nitrososphaerota); 5 of 5 orthologous groups of one pathway present.

- GcvP1, Glycine cleavage system protein P (pyridoxal-binding), N-terminal domain (COG0403; EC 1.4.4.2): CSUB_C1426 (BAJ51277.1, 456 aa)
- GcvP2, Glycine cleavage system protein P (pyridoxal-binding), C-terminal domain (COG1003; EC 1.4.4.2): CSUB_C1427 (BAJ51278.1, 508 aa)
- GcvT, Glycine cleavage system protein T (aminomethyltransferase) (COG0404; EC 2.1.2.10): CSUB_C1428 (BAJ51279.1, 360 aa)
- GcvH, Glycine cleavage system protein H (lipoate-binding) (COG0509): CSUB_C0839 (BAJ50696.1, 140 aa), CSUB_C1435 (BAJ51286.1, 218 aa)
- Lpd, Dihydrolipoyl dehydrogenase (COG1249; EC 1.8.1.4): CSUB_C0982 (BAJ50835.1, 506 aa), CSUB_C1589 (BAJ51440.1, 459 aa)

Pathway or system: Glycine cleavage.
